Transport, Vacuolar in Methanosalsum zhilinae DSM 4017
Subsystem of KBase model GCF_000217995.1, a genome-scale metabolic model of Methanosalsum zhilinae DSM 4017. It holds 3 reactions and 2 genes.
The model file names no subsystems; reactions are grouped by the subsystem or pathway that their identifiers have in BiGG, VMH, KEGG or MetaCyc, so a group may be only a fragment of its pathway.

1. H2Ot5 (rxn05319_c0)
   H2O [cytosol] -> H2O [extracellular space]

2. GLUt2 (rxn05297_c0)
   L-Glutamate [extracellular space] + H+ [extracellular space] <-> L-Glutamate [cytosol] + H+ [cytosol]
   Genes: MZHIL_RS03395

3. L-lysine transport out via proton antiport reversible (rxn05305_c0)
   L-Lysine [cytosol] + H+ [extracellular space] <-> L-Lysine [extracellular space] + H+ [cytosol]
   Genes: MZHIL_RS05870

Genes: MZHIL_RS03395, MZHIL_RS05870